1-deoxy-D-xylulose 5-phosphate biosynthesis in Salibaculum griseiflavum

Class: Metabolic intermediate biosynthesis. Proteins placed by automatic annotation (unreviewed entries).

Sub-pathway: 1-deoxy-D-xylulose 5-phosphate from D-glyceraldehyde 3-phosphate and pyruvate
Step 1 of 1: 1-deoxy-D-xylulose-5-phosphate synthase (EC 2.2.1.7). Genes: dxs (DFK10_14865, A0A2V1NZR3), dxs (DFK10_11765, A0A2V1P4Y7)
  D-glyceraldehyde 3-phosphate + pyruvate + H(+) = 1-deoxy-D-xylulose 5-phosphate + CO2 [RHEA:12605]
